Organism: Gilliamella intestini. Proteins placed by automatic annotation (unreviewed entries).

Sub-pathway: precorrin-2 from uroporphyrinogen III
Step 1 of 1: uroporphyrinogen-III C-methyltransferase (EC 2.1.1.107); sirohydrochlorin ferrochelatase (EC 4.99.1.4); precorrin-2 dehydrogenase (EC 1.3.1.76). Genes: cysG (GA0061080_10438, A0A1C4CMM7)
  uroporphyrinogen III + 2 S-adenosyl-L-methionine = precorrin-2 + 2 S-adenosyl-L-homocysteine + H(+) [RHEA:32459]
  siroheme + 2 H(+) = sirohydrochlorin + Fe(2+) [RHEA:24360]
  precorrin-2 + NAD(+) = sirohydrochlorin + NADH + 2 H(+) [RHEA:15613]

Pathway: siroheme biosynthesis (porphyrin-containing compound metabolism) in Gilliamella intestini.
